Organism: Shewanella benthica KT99. Proteins placed by automatic annotation (unreviewed entries).

Sub-pathway: deamido-NAD(+) from nicotinate D-ribonucleotide
Step 1 of 1: nicotinate-nucleotide adenylyltransferase (EC 2.7.7.18). Genes: nadD (KT99_20994, A9DLP9)
  nicotinate beta-D-ribonucleotide + ATP + H(+) = deamido-NAD(+) + diphosphate [RHEA:22860]

Sub-pathway: NAD(+) from deamido-NAD(+) (ammonia route)
Step 1 of 1: NAD(+) synthase (EC 6.3.1.5). Genes: nadE (KT99_14249, A9EIC0)
  deamido-NAD(+) + NH4(+) + ATP = AMP + diphosphate + NAD(+) + H(+) [RHEA:21188]

Sub-pathway: iminoaspartate from L-aspartate (oxidase route)
Step 1 of 1: L-aspartate oxidase (EC 1.4.3.16). Genes: KT99_03494 (A9DL55)
  L-aspartate + O2 = iminosuccinate + H2O2 [RHEA:25876]

Sub-pathway: quinolinate from iminoaspartate
Step 1 of 1: quinolinate synthase (EC 2.5.1.72). Genes: nadA (KT99_12449, A9DM66)
  iminosuccinate + dihydroxyacetone phosphate = quinolinate + phosphate + 2 H2O + H(+) [RHEA:25888]

Not placed at a step:
Other members. Genes: KT99_07458 (A9DCN1)

Pathway: NAD(+) biosynthesis (cofactor biosynthesis) in Shewanella benthica KT99.
